L-methionine biosynthesis via salvage pathway in Muribacter muris

Class: Amino-acid biosynthesis. Proteins placed by automatic annotation (unreviewed entries).

Sub-pathway: S-methyl-5-thio-alpha-D-ribose 1-phosphate from S-methyl-5'-thioadenosine (hydrolase route)
Step 1 of 2: adenosylhomocysteine nucleosidase (EC 3.2.2.9); methylthioadenosine nucleosidase (EC 3.2.2.16). Genes: mtnN (RO21_06975, A0A0J5P6A7)
  S-methyl-5'-thioadenosine + H2O = 5-(methylsulfanyl)-D-ribose + adenine [RHEA:13617]
  S-adenosyl-L-homocysteine + H2O = S-(5-deoxy-D-ribos-5-yl)-L-homocysteine + adenine [RHEA:17805]
  5'-deoxyadenosine + H2O = 5-deoxy-D-ribose + adenine [RHEA:29859]
